Menaquinone biosynthesis in Acinetobacter larvae

Class: Quinol/quinone metabolism. Proteins placed by automatic annotation (unreviewed entries).

Sub-pathway: menaquinol from 1,4-dihydroxy-2-naphthoate
Step 2 of 2: demethylmenaquinone methyltransferase (EC 2.1.1.163); 2-methoxy-6-polyprenyl-1,4-benzoquinol methylase (EC 2.1.1.201). Genes: ubiE (BFG52_01560, A0A1B2LW40)
  a 2-demethylmenaquinol + S-adenosyl-L-methionine = a menaquinol + S-adenosyl-L-homocysteine + H(+) [RHEA:42640]
  a 2-methoxy-6-(all-trans-polyprenyl)benzene-1,4-diol + S-adenosyl-L-methionine = a 5-methoxy-2-methyl-3-(all-trans-polyprenyl)benzene-1,4-diol + S-adenosyl-L-homocysteine + H(+) [RHEA:28286]
